Dimethylallyl diphosphate biosynthesis in Sphingomonas gellani

Class: Isoprenoid biosynthesis. Proteins placed by automatic annotation (unreviewed entries).

Sub-pathway: dimethylallyl diphosphate from (2E)-4-hydroxy-3-methylbutenyl diphosphate
Step 1 of 1: 4-hydroxy-3-methylbut-2-enyl diphosphate reductase (EC 1.17.7.4). Genes: ispH (SAMN05192583_0418, A0A1H7YUY9)
  dimethylallyl diphosphate + 2 oxidized [2Fe-2S]-[ferredoxin] + H2O = (2E)-4-hydroxy-3-methylbut-2-enyl diphosphate + 2 reduced [2Fe-2S]-[ferredoxin] + 2 H(+) [RHEA:24825]
  isopentenyl diphosphate + 2 oxidized [2Fe-2S]-[ferredoxin] + H2O = (2E)-4-hydroxy-3-methylbut-2-enyl diphosphate + 2 reduced [2Fe-2S]-[ferredoxin] + 2 H(+) [RHEA:24488]
